Clusters of the STRING functional association network
Organism: Aeromonas enteropelogenes

Csd3-like, second N-terminal domain, and Peptidase M50: KMK97908.1, KMK96314.1, KMK95557.1, KMK92208.1, KMK91211.1
Mixed, incl. Maf-like protein, and Regulation of cell cycle: KMK97562.1, KMK97563.1, minC, KMK97565.1, minE, KMK91055.1, KMK90651.1, KMK90652.1, KMK90653.1, KMK90654.1, KMK90656.1, KMK90657.1, KMK90342.1
Mixed, incl. Maf-like protein, and Protein self-association: KMK91055.1, KMK90651.1, KMK90652.1, KMK90653.1, KMK90654.1, KMK90342.1
Regulation of cell cycle, and Transglycosylase SLT domain: KMK97562.1, KMK97563.1, minC, KMK97565.1, minE
Mixed, incl. Carboxypeptidase, and Ami_2: ampC, KMK94252.1, KMK93252.1, KMK93451.1, KMK92084.1, KMK92085.1
Mixed, incl. Membrane organization, and OmpA-like domain: KMK97779.1, bamB, KMK97697.1, KMK97649.1, KMK97657.1, lolD, KMK97659.1, KMK96081.1, bamA, KMK96270.1, KMK96271.1, KMK96272.1, surA, pdxA, rsmA, KMK96276.1, KMK95470.1, bamE, lptE, KMK93235.1, KMK93311.1, KMK93312.1, KMK93313.1, lolA, KMK93388.1, KMK93390.1, bamD, KMK92848.1, KMK92016.1, KMK92017.1, KMK92018.1, KMK92019.1, KMK92020.1, KMK92021.1, lptC, lptA, KMK92026.1, KMK92028.1, KMK92029.1, KMK92030.1, KMK92093.1, KMK91693.1, KMK91277.1, KMK90655.1, bamC, KMK90253.1, cpoB, pal, tolB, KMK90116.1, tolR, tolQ, KMK90119.1, KMK90174.1, KMK90175.1, KMK90042.1, KMK90032.1
Mixed, incl. Membrane organization, and OmpA-like domain: KMK97779.1, bamB, KMK97697.1, KMK97649.1, KMK97657.1, lolD, KMK97659.1, KMK96081.1, bamA, KMK96272.1, KMK95470.1, bamE, lptE, KMK93235.1, KMK93311.1, KMK93312.1, KMK93313.1, lolA, KMK93388.1, KMK93390.1, bamD, KMK92848.1, KMK92016.1, KMK92017.1, KMK92018.1, KMK92019.1, KMK92020.1, KMK92021.1, lptC, lptA, KMK92026.1, KMK92028.1, KMK92029.1, KMK92030.1, KMK92093.1, KMK91693.1, KMK91277.1, KMK90655.1, bamC, cpoB, pal, tolB, KMK90116.1, tolR, tolQ, KMK90119.1, KMK90174.1, KMK90175.1, KMK90042.1, KMK90032.1
Mixed, incl. Localization within membrane, and OmpA-like domain: KMK97779.1, bamB, KMK97697.1, KMK97649.1, KMK97657.1, lolD, KMK97659.1, KMK96081.1, bamA, KMK95470.1, bamE, KMK93235.1, KMK93311.1, KMK93312.1, KMK93313.1, lolA, KMK93388.1, KMK93390.1, bamD, KMK92848.1, KMK92093.1, KMK91693.1, KMK91277.1, bamC, cpoB, pal, tolB, KMK90116.1, tolR, tolQ, KMK90119.1, KMK90042.1, KMK90032.1
Mixed, incl. Protein insertion into membrane, and Lipoprotein transport: KMK97779.1, bamB, KMK97697.1, KMK97649.1, KMK97657.1, lolD, KMK97659.1, bamA, KMK95470.1, bamE, KMK93311.1, KMK93312.1, KMK93313.1, lolA, bamD, KMK92093.1, bamC
Protein insertion into membrane: bamB, bamA, bamE, bamD, bamC
Lipoprotein transport: KMK97697.1, KMK97657.1, lolD, KMK97659.1, lolA
Mixed, incl. OmpA-like domain, and Periplasm: KMK96081.1, KMK93235.1, KMK93388.1, KMK93390.1, KMK92848.1, KMK91693.1, KMK91277.1, cpoB, pal, tolB, KMK90116.1, tolR, tolQ, KMK90119.1, KMK90042.1, KMK90032.1
OmpA-like transmembrane domain, and OmpA-like domain: KMK96081.1, KMK93235.1, KMK92848.1, KMK91693.1, KMK91277.1, KMK90042.1
Mixed, incl. Protein import, and Biopolymer transport protein ExbD/TolR: cpoB, pal, tolB, tolR, tolQ
Lipid transport, and Permease LptG/LptF-related: KMK96272.1, lptE, KMK92016.1, KMK92017.1, KMK92018.1, KMK92019.1, KMK92020.1, KMK92021.1, lptC, lptA, KMK92026.1, KMK90174.1, KMK90175.1
Permease LptG/LptF-related, and Lipopolysaccharide transport: lptC, lptA, KMK92026.1, KMK90174.1, KMK90175.1
Phospholipid transport: KMK92017.1, KMK92018.1, KMK92019.1, KMK92020.1, KMK92021.1
Mixed, incl. Cobalt ion binding, and Phosphoglycolate phosphatase activity: KMK96270.1, KMK96271.1, surA, pdxA, rsmA, KMK96276.1, KMK90253.1
Mostly uncharacterized, incl. Tetratricopeptide-like helical domain superfamily, and Peptidoglycan binding: KMK98496.1, KMK98645.1, KMK98258.1, KMK97792.1, KMK97956.1, KMK97991.1, KMK97992.1, hisS, KMK97995.1, KMK97999.1, KMK97666.1, xerC, KMK97062.1, KMK97069.1, KMK97070.1, KMK96046.1, KMK95545.1, KMK95546.1, lolB, pdxB, KMK93203.1, KMK93372.1, KMK92999.1, KMK92513.1, KMK92514.1, KMK92531.1, KMK91723.1, KMK90480.1, KMK90173.1
Mixed, incl. Peptidoglycan binding, and Tetratricopeptide-like helical domain superfamily: KMK98258.1, KMK97792.1, KMK97956.1, KMK97991.1, KMK97992.1, hisS, KMK97995.1, KMK97999.1, xerC, KMK97062.1, KMK97069.1, KMK97070.1, KMK96046.1, lolB, KMK93203.1, KMK92999.1, KMK92531.1, KMK91723.1, KMK90173.1
Mixed, incl. Peptidoglycan binding, and YgfB-like: KMK98258.1, KMK97792.1, KMK97956.1, xerC, KMK97062.1, KMK97069.1, KMK97070.1, KMK96046.1, lolB, KMK93203.1, KMK92999.1, KMK92531.1, KMK91723.1, KMK90173.1
Mixed, incl. Peptidoglycan binding, and Lipoprotein localisation LolA/LolB/LppX: KMK97069.1, KMK97070.1, KMK96046.1, lolB, KMK93203.1, KMK92531.1
Mixed, incl. Anticodon-binding, and Other types of O-glycan biosynthesis: KMK97991.1, KMK97992.1, hisS, KMK97995.1, KMK97999.1
Mixed, incl. Peptidase S49, and Regulation of intracellular signal transduction: KMK97666.1, KMK95545.1, KMK95546.1, pdxB, KMK93372.1, KMK90480.1
Structural constituent of ribosome, and Translational elongation: rpsP, rplS, rpsT, rpsF, rpsR, rplI, tig, frr, tsf, rpsB, rpmA, rfaH, smpB, rpsO, infA, rpmJ, KMK93403.1, rpmE, KMK92465.1, rplM, rpsI, rpsJ, rplC, rplD, rplW, rplB, rpsS, rplV, rpsC, rplP, rpmC, rpsQ, rplN, rplX, rplE, rpsN, rpsH, rplF, rplR, rpsE, rplO, rpsM, rpsK, rpsD, rplQ, rpmG, prfB, infC, rpmI, rplT, tuf, rplK, rplA, rplJ, rplL, rpsL, rpsG, fusA, tuf-2, tuf-3
Citrate cycle (TCA cycle), and Pyruvate/Phosphoenolpyruvate kinase-like domain superfamily: pckA, ppc, mdh, pdhA, KMK98211.1, KMK98212.1, KMK98260.1, KMK98261.1, KMK98291.1, KMK97775.1, KMK97530.1, KMK96032.1, KMK96110.1, KMK95494.1, KMK95504.1, KMK94434.1, KMK94503.1, KMK94593.1, KMK94172.1, KMK94205.1, KMK94206.1, KMK94207.1, KMK94208.1, KMK94227.1, KMK94276.1, KMK93187.1, KMK93228.1, KMK93249.1, gltA, KMK93415.1, sdhD, sdhA, sdhB, KMK93419.1, KMK93420.1, sucC, sucD, KMK93485.1, KMK92808.1, KMK92842.1, aceE, aceF, KMK92089.1, KMK92094.1, fre, gltB, maeA, fadH
Mixed, incl. Citrate cycle (TCA cycle), and Malic enzyme activity: pckA, ppc, mdh, pdhA, KMK98211.1, KMK98212.1, KMK98291.1, KMK97775.1, KMK97530.1, KMK96032.1, KMK95494.1, KMK95504.1, KMK94434.1, KMK94593.1, KMK94172.1, KMK94276.1, KMK93187.1, KMK93228.1, KMK93249.1, gltA, KMK93419.1, KMK93420.1, KMK93485.1, KMK92808.1, KMK92842.1, aceE, aceF, KMK92089.1, fre, gltB, maeA, fadH
Citrate cycle (TCA cycle), and Malic enzyme activity: pdhA, KMK98211.1, KMK98212.1, KMK97775.1, KMK96032.1, KMK95494.1, KMK95504.1, KMK94434.1, KMK94593.1, KMK94172.1, KMK93187.1, KMK93419.1, KMK93420.1, KMK92808.1, aceE, aceF, KMK92089.1, maeA
Pyruvate kinase, and Domain of unknown function: KMK95494.1, KMK94434.1, KMK94593.1, KMK94172.1, KMK93187.1, KMK92808.1
Structural constituent of ribosome: rpsP, rplS, rpsT, rpsF, rpsR, rplI, tig, frr, tsf, rpsB, rpmA, rpsO, infA, rpmJ, KMK93403.1, rpmE, rplM, rpsI, rpsJ, rplC, rplD, rplW, rplB, rpsS, rplV, rpsC, rplP, rpmC, rpsQ, rplN, rplX, rplE, rpsN, rpsH, rplF, rplR, rpsE, rplO, rpsM, rpsK, rpsD, rplQ, rpmG, rpmI, rplT, tuf, rplK, rplA, rplJ, rplL, rpsL, rpsG, fusA, tuf-2, tuf-3
e3 binding domain, and Oxidoreductase activity, acting on the aldehyde or oxo group of donors, disulfide as acceptor: pdhA, KMK98211.1, KMK98212.1, aceE, aceF, KMK92089.1
Mixed, incl. Tricarboxylic acid cycle, and Aminotransferase, class I/classII: pckA, ppc, mdh, KMK98291.1, KMK97530.1, KMK94276.1, KMK93228.1, KMK93249.1, gltA, KMK93485.1, KMK92842.1, fre, gltB, fadH
Fumarate hydratase activity, and Malate metabolic process: mdh, KMK94276.1, gltA, KMK93485.1, KMK92842.1
Structural constituent of ribosome: rpsP, rplS, rpsT, rpsF, rpsR, rplI, frr, rpsB, rpmA, rpsO, infA, rpmJ, KMK93403.1, rpmE, rplM, rpsI, rpsJ, rplC, rplD, rplW, rplB, rpsS, rplV, rpsC, rplP, rpmC, rpsQ, rplN, rplX, rplE, rpsN, rpsH, rplF, rplR, rpsE, rplO, rpsM, rpsK, rpsD, rplQ, rpmG, rpmI, rplT, rplK, rplA, rplJ, rplL, rpsL, rpsG, fusA
Mixed, incl. 4Fe-4S dicluster domain, and Dihydroprymidine dehydrogenase domain II: KMK97530.1, KMK93228.1, fre, gltB, fadH
Citrate cycle (TCA cycle): KMK96110.1, KMK94503.1, KMK94205.1, KMK94206.1, KMK94207.1, KMK94208.1, KMK93415.1, sdhD, sdhA, sdhB, sucC, sucD, KMK92094.1
Tricarboxylic acid cycle, and Succinate dehydogenase/fumarate reductase N-terminal: KMK93415.1, sdhD, sdhA, sdhB, sucC, sucD
Structural constituent of ribosome: rpsP, rplS, rpsF, rpsR, rplI, rpsB, rpmA, rpsO, infA, rplM, rpsI, rpsJ, rplC, rplD, rplW, rplB, rpsS, rplV, rpsC, rplP, rpmC, rpsQ, rplN, rplX, rplE, rpsN, rpsH, rplF, rplR, rpsE, rplO, rpsM, rpsK, rpsD, rplQ, rpmG, rpmI, rplT, rplK, rplA, rplJ, rplL, rpsL, rpsG, fusA
Structural constituent of ribosome: rpsP, rplS, rpsF, rpsB, rpmA, rpsO, infA, rplM, rpsI, rpsJ, rplC, rplD, rplW, rplB, rpsS, rplV, rpsC, rplP, rpmC, rpsQ, rplN, rplX, rplE, rpsN, rpsH, rplF, rplR, rpsE, rplO, rpsM, rpsK, rpsD, rplQ, rplK, rplA, rplJ, rplL, rpsL, rpsG, fusA
Valine, leucine and isoleucine biosynthesis: avtA, KMK96135.1, ilvA, ilvD, ilvE, KMK92852.1, leuA, ilvC, leuD, leuC, leuB, leuA-2, KMK90397.1, ilvH
